MapMan bin: Protein biosynthesis > translation initiation > Pre-Initiation Complex (PIC) module > eIF2 Met-tRNA binding factor activity > eIF2-GDP recycling complex (eIF2B) > component eIF2B-alpha
Species: Lotus japonicus
Database: MapMan bin assignment (PLAZA 5.0)
Identifier: 17.4.1.2.3.1
Parent bin: Protein biosynthesis > translation initiation > Pre-Initiation Complex (PIC) module > eIF2 Met-tRNA binding factor activity > eIF2-GDP recycling complex (eIF2B)

Genes assigned to this bin (2):
- Lj1g0023220
- Lj3g0001023
